Pathway: ABC transporters - Borreliella kurtenbachii
KEGG pathway bku02010
Organism: Borreliella kurtenbachii (Prokaryotes > Bacteria > Spirochaetota > Borreliella)
The steps and any description are KEGG's general ones. This genome's genes are matched to them by orthology.
Only part of this genome's gene assignments is listed here.
Class: Environmental Information Processing > Membrane transport

Interactions and regulation (reference wiring, genes placed by orthology):
Orthophosphate is linked to the complex of pstB + pstA + pstC (relation type not given).
Spermidine/Putrescine is linked to QIA22_03790 [potD] (relation type not given).
Lipopolysaccharide is linked to lptB (relation type not given).
Betaine/Choline/L-Proline is linked to QIA22_01280 [proX] (relation type not given).
Oligopeptide is linked to QIA22_02205 [oppC] (relation type not given).
Adenosine/Inosine/Uridine is linked to bmpB group (bmpB, bmpA, bmpC, bmpD) (relation type not given).

Genes:
QIA22_01280: glycine betaine ABC transporter substrate-binding protein [K02002]
pstB (QIA22_01655): phosphate transport system ATP-binding protein [K02036; EC 7.3.2.1]
pstC (QIA22_01645): phosphate transport system permease protein [K02037]
pstA (QIA22_01650): phosphate transport system permease protein [K02038]
lptB (QIA22_02910): lipopolysaccharide export system ATP-binding protein [K06861; EC 7.5.2.5]
bmpB (QIA22_02445): basic membrane protein A and related proteins [K07335]
bmpA (QIA22_02450): basic membrane protein A and related proteins [K07335]
bmpC (QIA22_02455): basic membrane protein A and related proteins [K07335]
bmpD (QIA22_02460): basic membrane protein A and related proteins [K07335]
QIA22_03790: ABC transporter substrate-binding protein [K11069]
QIA22_02205: ABC transporter permease subunit [K15582]
